Bostr.25993s0208 targets (part 1 of 6)
Boechera stricta, PlantRegMap

Method: promoter scan with the factor's binding motif, no further support

Genes with the motif in their promoter (9467):
Bostr.0116s0001, Bostr.0124s0002, Bostr.0124s0003, Bostr.0124s0004, Bostr.0124s0005, Bostr.0124s0008, Bostr.0124s0013, Bostr.0124s0014, Bostr.0124s0016, Bostr.0124s0017, Bostr.0124s0018, Bostr.0124s0025, Bostr.0124s0026, Bostr.0124s0027, Bostr.0124s0031, Bostr.0124s0037, Bostr.0124s0041, Bostr.0124s0042, Bostr.0124s0044, Bostr.0124s0045, Bostr.0124s0046, Bostr.0124s0047, Bostr.0124s0048, Bostr.0124s0049, Bostr.0124s0053,
Bostr.0124s0055, Bostr.0124s0056, Bostr.0124s0057, Bostr.0124s0064, Bostr.0124s0065, Bostr.0124s0068, Bostr.0124s0069, Bostr.0124s0070, Bostr.0124s0071, Bostr.0124s0075, Bostr.0124s0077, Bostr.0124s0079, Bostr.0124s0081, Bostr.0124s0082, Bostr.0124s0087, Bostr.0124s0088, Bostr.0124s0091, Bostr.0124s0093, Bostr.0124s0094, Bostr.0124s0100, Bostr.0124s0101, Bostr.0124s0104, Bostr.0124s0110, Bostr.0124s0111, Bostr.0124s0115,
Bostr.0124s0116, Bostr.0124s0122, Bostr.0124s0123, Bostr.0124s0130, Bostr.0124s0131, Bostr.0124s0132, Bostr.0124s0134, Bostr.0124s0137, Bostr.0124s0138, Bostr.0124s0139, Bostr.0124s0141, Bostr.0124s0142, Bostr.0124s0150, Bostr.0124s0158, Bostr.0124s0162, Bostr.0124s0175, Bostr.0124s0178, Bostr.0124s0180, Bostr.0124s0181, Bostr.0124s0186, Bostr.0124s0188, Bostr.0124s0190, Bostr.0124s0191, Bostr.0124s0192, Bostr.0124s0194,
Bostr.0124s0197, Bostr.0556s0003, Bostr.0556s0004, Bostr.0556s0007, Bostr.0556s0008, Bostr.0556s0013, Bostr.0556s0016, Bostr.0556s0017, Bostr.0556s0024, Bostr.0556s0025, Bostr.0556s0026, Bostr.0556s0029, Bostr.0556s0030, Bostr.0556s0035, Bostr.0556s0036, Bostr.0556s0039, Bostr.0556s0041, Bostr.0556s0042, Bostr.0556s0045, Bostr.0556s0047, Bostr.0556s0052, Bostr.0556s0058, Bostr.0556s0064, Bostr.0556s0066, Bostr.0556s0067,
Bostr.0556s0071, Bostr.0556s0077, Bostr.0556s0078, Bostr.0556s0080, Bostr.0556s0082, Bostr.0556s0084, Bostr.0556s0085, Bostr.0556s0086, Bostr.0556s0088, Bostr.0556s0096, Bostr.0556s0100, Bostr.0556s0103, Bostr.0556s0104, Bostr.0556s0112, Bostr.0556s0115, Bostr.0556s0118, Bostr.0556s0122, Bostr.0556s0124, Bostr.0556s0126, Bostr.0556s0128, Bostr.0556s0136, Bostr.0556s0137, Bostr.0556s0140, Bostr.0556s0143, Bostr.0556s0144,
Bostr.0556s0145, Bostr.0556s0146, Bostr.0556s0152, Bostr.0556s0159, Bostr.0556s0160, Bostr.0556s0161, Bostr.0556s0162, Bostr.0556s0165, Bostr.0556s0167, Bostr.0556s0168, Bostr.0556s0171, Bostr.0556s0173, Bostr.0556s0177, Bostr.0556s0181, Bostr.0556s0182, Bostr.0556s0186, Bostr.0556s0190, Bostr.0556s0191, Bostr.0556s0192, Bostr.0556s0194, Bostr.0556s0200, Bostr.0556s0203, Bostr.0556s0208, Bostr.0556s0211, Bostr.0556s0215,
Bostr.0556s0216, Bostr.0556s0221, Bostr.0556s0223, Bostr.0556s0225, Bostr.0556s0229, Bostr.0556s0231, Bostr.0556s0232, Bostr.0556s0233, Bostr.0556s0234, Bostr.0556s0236, Bostr.0556s0237, Bostr.0556s0242, Bostr.0556s0243, Bostr.0556s0249, Bostr.0556s0251, Bostr.0556s0253, Bostr.0556s0260, Bostr.0556s0261, Bostr.0556s0264, Bostr.0556s0265, Bostr.0556s0268, Bostr.0556s0274, Bostr.0556s0276, Bostr.0556s0277, Bostr.0556s0282,
Bostr.0556s0285, Bostr.0556s0287, Bostr.0556s0288, Bostr.0556s0297, Bostr.0556s0298, Bostr.0556s0299, Bostr.0556s0300, Bostr.0556s0303, Bostr.0556s0319, Bostr.0556s0321, Bostr.0556s0325, Bostr.0556s0330, Bostr.0556s0336, Bostr.0556s0337, Bostr.0556s0344, Bostr.0556s0346, Bostr.0556s0347, Bostr.0556s0352, Bostr.0556s0353, Bostr.0556s0360, Bostr.0556s0365, Bostr.0556s0369, Bostr.0556s0370, Bostr.0556s0373, Bostr.0556s0374,
Bostr.0556s0377, Bostr.0556s0383, Bostr.0556s0384, Bostr.0556s0385, Bostr.0556s0387, Bostr.0556s0391, Bostr.0556s0393, Bostr.0556s0395, Bostr.0556s0397, Bostr.0556s0399, Bostr.0556s0402, Bostr.0556s0410, Bostr.0556s0411, Bostr.0556s0413, Bostr.0556s0420, Bostr.0556s0422, Bostr.0556s0423, Bostr.0556s0427, Bostr.0556s0430, Bostr.0556s0433, Bostr.0556s0436, Bostr.0556s0440, Bostr.0556s0448, Bostr.0556s0451, Bostr.0556s0457,
Bostr.0556s0463, Bostr.0556s0464, Bostr.0556s0465, Bostr.0556s0467, Bostr.0556s0472, Bostr.0556s0474, Bostr.0556s0477, Bostr.0556s0478, Bostr.0556s0483, Bostr.0556s0484, Bostr.0556s0487, Bostr.0556s0488, Bostr.0556s0490, Bostr.0556s0493, Bostr.0556s0497, Bostr.0556s0499, Bostr.0556s0507, Bostr.0556s0509, Bostr.0556s0512, Bostr.0556s0522, Bostr.0556s0523, Bostr.0556s0524, Bostr.0556s0525, Bostr.0556s0529, Bostr.0556s0531,
Bostr.0556s0532, Bostr.0556s0533, Bostr.0556s0534, Bostr.0556s0536, Bostr.0556s0537, Bostr.0556s0541, Bostr.0556s0546, Bostr.0556s0557, Bostr.0556s0562, Bostr.0556s0563, Bostr.0556s0564, Bostr.0556s0565, Bostr.0556s0566, Bostr.0556s0568, Bostr.0556s0572, Bostr.0556s0574, Bostr.0556s0580, Bostr.0556s0584, Bostr.0556s0587, Bostr.0556s0593, Bostr.0556s0605, Bostr.0556s0609, Bostr.0556s0610, Bostr.0556s0611, Bostr.0556s0616,
Bostr.0556s0622, Bostr.0556s0623, Bostr.0556s0624, Bostr.0556s0630, Bostr.0556s0632, Bostr.0556s0633, Bostr.0556s0637, Bostr.0556s0639, Bostr.0556s0643, Bostr.0556s0646, Bostr.0556s0647, Bostr.0556s0657, Bostr.0556s0658, Bostr.0556s0659, Bostr.0556s0660, Bostr.0556s0663, Bostr.0556s0666, Bostr.0556s0669, Bostr.0556s0671, Bostr.0556s0672, Bostr.0556s0674, Bostr.0556s0675, Bostr.0556s0678, Bostr.0556s0680, Bostr.0556s0683,
Bostr.0556s0687, Bostr.0556s0688, Bostr.0556s0690, Bostr.0556s0700, Bostr.0556s0712, Bostr.0556s0716, Bostr.0556s0718, Bostr.0556s0722, Bostr.0556s0724, Bostr.0556s0726, Bostr.0556s0728, Bostr.0556s0729, Bostr.0556s0730, Bostr.0556s0732, Bostr.0556s0735, Bostr.0556s0744, Bostr.0556s0745, Bostr.0556s0749, Bostr.0556s0750, Bostr.0556s0751, Bostr.0556s0755, Bostr.0556s0759, Bostr.0556s0761, Bostr.0556s0769, Bostr.0556s0772,
Bostr.0556s0774, Bostr.0556s0778, Bostr.0556s0779, Bostr.0556s0781, Bostr.0556s0782, Bostr.0556s0788, Bostr.0556s0789, Bostr.0556s0790, Bostr.0556s0793, Bostr.0556s0796, Bostr.0556s0797, Bostr.0556s0798, Bostr.0556s0799, Bostr.0568s0001, Bostr.0568s0005, Bostr.0568s0008, Bostr.0568s0014, Bostr.0568s0015, Bostr.0568s0019, Bostr.0568s0020, Bostr.0568s0022, Bostr.0568s0025, Bostr.0568s0026, Bostr.0568s0027, Bostr.0568s0028,
Bostr.0568s0031, Bostr.0568s0032, Bostr.0568s0038, Bostr.0568s0043, Bostr.0568s0044, Bostr.0568s0045, Bostr.0568s0048, Bostr.0568s0050, Bostr.0568s0051, Bostr.0568s0054, Bostr.0568s0055, Bostr.0568s0057, Bostr.0568s0060, Bostr.0568s0061, Bostr.0568s0067, Bostr.0568s0074, Bostr.0568s0075, Bostr.0568s0076, Bostr.0568s0079, Bostr.0568s0085, Bostr.0568s0087, Bostr.0568s0088, Bostr.0568s0090, Bostr.0568s0091, Bostr.0568s0092,
Bostr.0568s0095, Bostr.0568s0096, Bostr.0568s0097, Bostr.0568s0099, Bostr.0568s0101, Bostr.0568s0104, Bostr.0568s0107, Bostr.0568s0109, Bostr.0568s0112, Bostr.0568s0113, Bostr.0568s0116, Bostr.0568s0118, Bostr.0568s0120, Bostr.0568s0121, Bostr.0568s0124, Bostr.0568s0125, Bostr.0568s0126, Bostr.0568s0127, Bostr.0568s0130, Bostr.0568s0137, Bostr.0568s0141, Bostr.0568s0142, Bostr.0568s0145, Bostr.0568s0146, Bostr.0568s0147,
Bostr.0568s0151, Bostr.0568s0157, Bostr.0568s0158, Bostr.0568s0159, Bostr.0568s0160, Bostr.0568s0162, Bostr.0568s0168, Bostr.0568s0170, Bostr.0568s0171, Bostr.0568s0172, Bostr.0568s0173, Bostr.0568s0177, Bostr.0568s0178, Bostr.0568s0180, Bostr.0568s0181, Bostr.0568s0182, Bostr.0568s0183, Bostr.0568s0185, Bostr.0568s0187, Bostr.0568s0188, Bostr.0568s0191, Bostr.0568s0196, Bostr.0568s0197, Bostr.0568s0205, Bostr.0568s0208,
Bostr.0568s0213, Bostr.0568s0214, Bostr.0568s0218, Bostr.0568s0219, Bostr.0568s0222, Bostr.0568s0223, Bostr.0568s0224, Bostr.0568s0225, Bostr.0568s0227, Bostr.0568s0228, Bostr.0568s0230, Bostr.0568s0231, Bostr.0568s0234, Bostr.0568s0238, Bostr.0568s0239, Bostr.0568s0240, Bostr.0568s0242, Bostr.0568s0244, Bostr.0568s0245, Bostr.0568s0249, Bostr.0568s0250, Bostr.0568s0251, Bostr.0568s0254, Bostr.0568s0258, Bostr.0568s0259,
Bostr.0568s0265, Bostr.0568s0268, Bostr.0568s0273, Bostr.0568s0274, Bostr.0568s0276, Bostr.0568s0278, Bostr.0568s0279, Bostr.0568s0283, Bostr.0568s0285, Bostr.0568s0287, Bostr.0568s0292, Bostr.0568s0293, Bostr.0568s0294, Bostr.0568s0295, Bostr.0568s0299, Bostr.0568s0305, Bostr.0568s0306, Bostr.0568s0308, Bostr.0568s0309, Bostr.0568s0311, Bostr.0568s0320, Bostr.0568s0322, Bostr.0568s0326, Bostr.0568s0331, Bostr.0568s0334,
Bostr.0568s0342, Bostr.0568s0344, Bostr.0568s0345, Bostr.0568s0348, Bostr.0568s0349, Bostr.0568s0351, Bostr.0568s0352, Bostr.0568s0354, Bostr.0568s0355, Bostr.0568s0356, Bostr.0568s0357, Bostr.0568s0362, Bostr.0568s0364, Bostr.0568s0365, Bostr.0568s0366, Bostr.0568s0373, Bostr.0568s0374, Bostr.0568s0382, Bostr.0568s0384, Bostr.0568s0389, Bostr.0568s0391, Bostr.0568s0398, Bostr.0568s0401, Bostr.0568s0402, Bostr.0568s0405,
Bostr.0568s0408, Bostr.0568s0409, Bostr.0568s0410, Bostr.0568s0411, Bostr.0568s0412, Bostr.0568s0416, Bostr.0568s0417, Bostr.0568s0418, Bostr.0568s0419, Bostr.0568s0421, Bostr.0568s0422, Bostr.0568s0427, Bostr.0568s0430, Bostr.0568s0432, Bostr.0568s0433, Bostr.0568s0435, Bostr.0568s0437, Bostr.0568s0438, Bostr.0568s0440, Bostr.0568s0441, Bostr.0568s0442, Bostr.0568s0444, Bostr.0568s0449, Bostr.0568s0452, Bostr.0568s0453,
Bostr.0568s0454, Bostr.0568s0457, Bostr.0568s0465, Bostr.0568s0478, Bostr.0568s0481, Bostr.0568s0486, Bostr.0568s0487, Bostr.0568s0490, Bostr.0568s0491, Bostr.0568s0492, Bostr.0568s0493, Bostr.0568s0496, Bostr.0568s0499, Bostr.0568s0504, Bostr.0568s0509, Bostr.0568s0511, Bostr.0568s0519, Bostr.0568s0520, Bostr.0568s0523, Bostr.0568s0525, Bostr.0568s0527, Bostr.0568s0528, Bostr.0568s0529, Bostr.0568s0530, Bostr.0568s0532,
Bostr.0568s0533, Bostr.0568s0538, Bostr.0568s0539, Bostr.0568s0542, Bostr.0568s0544, Bostr.0568s0553, Bostr.0568s0555, Bostr.0568s0556, Bostr.0568s0559, Bostr.0568s0560, Bostr.0568s0563, Bostr.0568s0564, Bostr.0568s0568, Bostr.0568s0571, Bostr.0568s0572, Bostr.0597s0006, Bostr.0597s0008, Bostr.0597s0019, Bostr.0597s0029, Bostr.0597s0032, Bostr.0597s0033, Bostr.0597s0034, Bostr.0597s0035, Bostr.0597s0037, Bostr.0597s0038,
Bostr.0597s0043, Bostr.0597s0044, Bostr.0597s0045, Bostr.0597s0046, Bostr.0597s0048, Bostr.0597s0050, Bostr.0597s0053, Bostr.0597s0054, Bostr.0597s0056, Bostr.0597s0058, Bostr.0597s0060, Bostr.0597s0061, Bostr.0597s0062, Bostr.0597s0063, Bostr.0597s0067, Bostr.0597s0069, Bostr.0597s0070, Bostr.0597s0074, Bostr.0597s0075, Bostr.0597s0077, Bostr.0597s0079, Bostr.0597s0082, Bostr.0597s0083, Bostr.0597s0086, Bostr.0597s0087,
Bostr.0597s0088, Bostr.0597s0092, Bostr.0597s0093, Bostr.0597s0095, Bostr.0597s0096, Bostr.0597s0097, Bostr.0597s0101, Bostr.0597s0114, Bostr.0597s0115, Bostr.0597s0116, Bostr.0597s0119, Bostr.0597s0120, Bostr.0597s0121, Bostr.0597s0130, Bostr.0597s0131, Bostr.0597s0132, Bostr.0597s0138, Bostr.0597s0151, Bostr.0597s0155, Bostr.0597s0161, Bostr.0597s0164, Bostr.0597s0167, Bostr.0597s0168, Bostr.0597s0169, Bostr.0597s0172,
Bostr.0597s0173, Bostr.0597s0177, Bostr.0597s0178, Bostr.0597s0179, Bostr.0597s0181, Bostr.0597s0182, Bostr.0597s0188, Bostr.0597s0193, Bostr.0597s0194, Bostr.0597s0199, Bostr.0597s0201, Bostr.0697s0004, Bostr.0697s0005, Bostr.0697s0009, Bostr.0697s0010, Bostr.0697s0012, Bostr.0697s0013, Bostr.0697s0015, Bostr.0697s0018, Bostr.0697s0021, Bostr.0697s0022, Bostr.0697s0023, Bostr.0697s0024, Bostr.0697s0026, Bostr.0697s0027,
Bostr.0697s0028, Bostr.0697s0029, Bostr.0697s0030, Bostr.0697s0031, Bostr.0697s0032, Bostr.0697s0036, Bostr.0697s0041, Bostr.0697s0044, Bostr.0697s0047, Bostr.0697s0049, Bostr.0697s0050, Bostr.0697s0054, Bostr.0697s0060, Bostr.0697s0062, Bostr.0697s0065, Bostr.0697s0066, Bostr.0697s0067, Bostr.0697s0070, Bostr.0697s0078, Bostr.0697s0079, Bostr.0697s0084, Bostr.0697s0085, Bostr.0697s0087, Bostr.0697s0088, Bostr.0697s0094,
Bostr.0697s0096, Bostr.0697s0098, Bostr.0697s0100, Bostr.0697s0101, Bostr.0697s0103, Bostr.0697s0104, Bostr.0697s0111, Bostr.0697s0113, Bostr.0697s0114, Bostr.0697s0120, Bostr.0697s0121, Bostr.0697s0122, Bostr.0697s0128, Bostr.0697s0137, Bostr.0697s0142, Bostr.0697s0143, Bostr.0697s0144, Bostr.0697s0145, Bostr.0697s0148, Bostr.0697s0152, Bostr.0697s0153, Bostr.0697s0154, Bostr.0697s0155, Bostr.0697s0156, Bostr.0899s0004,
Bostr.10040s0003, Bostr.10040s0006, Bostr.10040s0007, Bostr.10040s0009, Bostr.10040s0012, Bostr.10040s0013, Bostr.10040s0016, Bostr.10040s0020, Bostr.10040s0023, Bostr.10040s0032, Bostr.10040s0036, Bostr.10040s0037, Bostr.10040s0041, Bostr.10040s0043, Bostr.10040s0045, Bostr.10040s0048, Bostr.10040s0051, Bostr.10040s0056, Bostr.10040s0060, Bostr.10040s0063, Bostr.10040s0064, Bostr.10040s0067, Bostr.10040s0074, Bostr.10040s0077, Bostr.10040s0079,
Bostr.10040s0083, Bostr.10040s0084, Bostr.10040s0085, Bostr.10040s0087, Bostr.10040s0088, Bostr.10040s0095, Bostr.10040s0099, Bostr.10040s0102, Bostr.10040s0104, Bostr.10040s0111, Bostr.10040s0113, Bostr.10040s0115, Bostr.10040s0118, Bostr.10040s0122, Bostr.10040s0123, Bostr.10040s0129, Bostr.10040s0130, Bostr.10040s0135, Bostr.10040s0143, Bostr.10040s0145, Bostr.10040s0147, Bostr.10040s0148, Bostr.10040s0149, Bostr.10040s0150, Bostr.10040s0151,
Bostr.10040s0155, Bostr.10040s0156, Bostr.10040s0157, Bostr.10040s0158, Bostr.10040s0159, Bostr.10040s0161, Bostr.10040s0162, Bostr.10040s0163, Bostr.10040s0165, Bostr.10040s0167, Bostr.10040s0175, Bostr.10040s0178, Bostr.10040s0195, Bostr.10040s0197, Bostr.10040s0199, Bostr.10040s0201, Bostr.10040s0205, Bostr.10040s0206, Bostr.10040s0207, Bostr.10040s0211, Bostr.10040s0214, Bostr.10040s0215, Bostr.10040s0216, Bostr.10040s0218, Bostr.10040s0224,
Bostr.10040s0227, Bostr.10040s0233, Bostr.10040s0234, Bostr.10040s0236, Bostr.10040s0237, Bostr.10040s0244, Bostr.10040s0245, Bostr.10040s0248, Bostr.10040s0253, Bostr.10040s0255, Bostr.10040s0258, Bostr.10040s0261, Bostr.10040s0262, Bostr.10040s0268, Bostr.10040s0273, Bostr.10040s0275, Bostr.10040s0281, Bostr.10040s0282, Bostr.10040s0284, Bostr.10040s0288, Bostr.10040s0294, Bostr.10040s0295, Bostr.10040s0306, Bostr.10040s0308, Bostr.10040s0312,
Bostr.10040s0314, Bostr.10040s0316, Bostr.10040s0317, Bostr.10040s0321, Bostr.10040s0323, Bostr.10040s0329, Bostr.10040s0331, Bostr.10040s0340, Bostr.10040s0341, Bostr.10040s0342, Bostr.10040s0343, Bostr.10040s0344, Bostr.10040s0349, Bostr.10058s0001, Bostr.10058s0009, Bostr.10058s0024, Bostr.10058s0026, Bostr.10058s0029, Bostr.10058s0030, Bostr.10058s0031, Bostr.10058s0037, Bostr.10058s0043, Bostr.10058s0044, Bostr.10058s0046, Bostr.10058s0049,
Bostr.10058s0053, Bostr.10064s0001, Bostr.10064s0002, Bostr.10064s0004, Bostr.10064s0005, Bostr.10064s0009, Bostr.10064s0012, Bostr.10064s0014, Bostr.10064s0022, Bostr.10064s0025, Bostr.10064s0026, Bostr.10064s0038, Bostr.10064s0039, Bostr.10064s0040, Bostr.10064s0044, Bostr.10064s0049, Bostr.10064s0050, Bostr.10064s0052, Bostr.10064s0060, Bostr.10064s0064, Bostr.10064s0066, Bostr.10064s0072, Bostr.10064s0073, Bostr.10064s0077, Bostr.10089s0005,
Bostr.10089s0007, Bostr.10089s0016, Bostr.10089s0017, Bostr.10089s0020, Bostr.10089s0022, Bostr.10089s0028, Bostr.10089s0035, Bostr.10089s0036, Bostr.10180s0001, Bostr.10199s0002, Bostr.10199s0004, Bostr.10199s0005, Bostr.10199s0011, Bostr.10199s0012, Bostr.10199s0019, Bostr.10199s0024, Bostr.10199s0025, Bostr.10199s0026, Bostr.10199s0027, Bostr.10199s0028, Bostr.10199s0029, Bostr.10199s0033, Bostr.10199s0037, Bostr.10199s0047, Bostr.10199s0051,
Bostr.10199s0052, Bostr.10199s0061, Bostr.10199s0062, Bostr.10199s0065, Bostr.10199s0068, Bostr.10199s0070, Bostr.10199s0071, Bostr.10199s0074, Bostr.10199s0078, Bostr.10199s0079, Bostr.10199s0085, Bostr.10199s0086, Bostr.10199s0089, Bostr.10199s0091, Bostr.10199s0092, Bostr.10199s0102, Bostr.10199s0104, Bostr.10199s0105, Bostr.10199s0106, Bostr.10199s0111, Bostr.10199s0116, Bostr.10199s0117, Bostr.10199s0119, Bostr.10199s0124, Bostr.10199s0126,
Bostr.10199s0131, Bostr.10199s0137, Bostr.10199s0145, Bostr.10199s0146, Bostr.10199s0150, Bostr.10199s0151, Bostr.10199s0153, Bostr.10199s0156, Bostr.10199s0159, Bostr.10199s0164, Bostr.10199s0166, Bostr.10199s0167, Bostr.1022s0001, Bostr.1025s0002, Bostr.10273s0004, Bostr.10273s0005, Bostr.10273s0009, Bostr.10273s0010, Bostr.10273s0015, Bostr.10273s0019, Bostr.10273s0022, Bostr.10273s0025, Bostr.10273s0027, Bostr.10273s0028, Bostr.10273s0029,
Bostr.10273s0031, Bostr.10273s0032, Bostr.10273s0034, Bostr.10273s0038, Bostr.10273s0039, Bostr.10273s0040, Bostr.10273s0041, Bostr.10273s0049, Bostr.10273s0060, Bostr.10273s0061, Bostr.10273s0063, Bostr.10273s0064, Bostr.10273s0067, Bostr.10273s0068, Bostr.10273s0069, Bostr.10273s0072, Bostr.10273s0075, Bostr.10273s0078, Bostr.10273s0089, Bostr.10273s0090, Bostr.10273s0091, Bostr.10273s0095, Bostr.10273s0097, Bostr.10273s0099, Bostr.10273s0101,
Bostr.10273s0102, Bostr.10273s0105, Bostr.10273s0106, Bostr.10273s0108, Bostr.10273s0113, Bostr.10273s0115, Bostr.10273s0117, Bostr.10273s0127, Bostr.10273s0131, Bostr.10273s0133, Bostr.10273s0134, Bostr.10273s0137, Bostr.10273s0138, Bostr.10273s0139, Bostr.10273s0146, Bostr.10273s0147, Bostr.10273s0153, Bostr.10273s0156, Bostr.10273s0157, Bostr.10273s0162, Bostr.10273s0166, Bostr.10273s0169, Bostr.10273s0171, Bostr.10273s0172, Bostr.10273s0173,
Bostr.10273s0175, Bostr.10273s0177, Bostr.10273s0180, Bostr.10273s0182, Bostr.10273s0183, Bostr.10273s0184, Bostr.10273s0185, Bostr.10273s0191, Bostr.10273s0196, Bostr.10273s0203, Bostr.10273s0208, Bostr.10273s0214, Bostr.10273s0221, Bostr.10273s0222, Bostr.10273s0228, Bostr.10273s0229, Bostr.10273s0230, Bostr.10273s0234, Bostr.10273s0238, Bostr.10273s0239, Bostr.10273s0241, Bostr.10273s0243, Bostr.10273s0254, Bostr.10273s0255, Bostr.10273s0256,
Bostr.10273s0258, Bostr.10273s0260, Bostr.10273s0271, Bostr.10273s0273, Bostr.10273s0274, Bostr.10273s0277, Bostr.10273s0278, Bostr.10273s0279, Bostr.10273s0284, Bostr.10273s0285, Bostr.10273s0287, Bostr.10273s0288, Bostr.10273s0289, Bostr.10273s0294, Bostr.10273s0295, Bostr.10273s0296, Bostr.10273s0300, Bostr.10273s0301, Bostr.10273s0302, Bostr.10273s0303, Bostr.10273s0308, Bostr.10273s0310, Bostr.10273s0311, Bostr.10273s0312, Bostr.10273s0313,
Bostr.10273s0314, Bostr.10273s0318, Bostr.10273s0323, Bostr.10273s0324, Bostr.10273s0325, Bostr.10273s0326, Bostr.10273s0327, Bostr.10273s0328, Bostr.10273s0329, Bostr.10273s0330, Bostr.10273s0337, Bostr.10273s0340, Bostr.10273s0342, Bostr.10273s0345, Bostr.10273s0347, Bostr.10273s0351, Bostr.10273s0352, Bostr.10273s0355, Bostr.10273s0358, Bostr.10273s0359, Bostr.10273s0360, Bostr.10273s0362, Bostr.10273s0363, Bostr.10273s0367, Bostr.10273s0372,
Bostr.10273s0374, Bostr.10273s0379, Bostr.10273s0382, Bostr.10273s0385, Bostr.10273s0388, Bostr.10273s0390, Bostr.10273s0393, Bostr.10273s0394, Bostr.10273s0395, Bostr.10273s0397, Bostr.10273s0398, Bostr.10273s0401, Bostr.10273s0403, Bostr.10273s0410, Bostr.10273s0411, Bostr.10273s0415, Bostr.10273s0421, Bostr.10273s0422, Bostr.10273s0424, Bostr.10273s0425, Bostr.10273s0432, Bostr.10273s0433, Bostr.10273s0434, Bostr.10273s0442, Bostr.10273s0444,
Bostr.10273s0446, Bostr.10273s0449, Bostr.10273s0452, Bostr.10273s0454, Bostr.10273s0456, Bostr.10273s0460, Bostr.10273s0461, Bostr.10273s0463, Bostr.10273s0469, Bostr.10273s0470, Bostr.10273s0474, Bostr.10273s0476, Bostr.10273s0479, Bostr.10273s0481, Bostr.10273s0485, Bostr.10273s0486, Bostr.10371s0002, Bostr.10373s0001, Bostr.1040s0002, Bostr.1040s0003, Bostr.1040s0014, Bostr.1040s0015, Bostr.1040s0028, Bostr.1040s0032, Bostr.1040s0038,
Bostr.1040s0040, Bostr.1040s0041, Bostr.1040s0045, Bostr.1040s0047, Bostr.1040s0048, Bostr.1040s0049, Bostr.1040s0050, Bostr.1040s0054, Bostr.1040s0059, Bostr.1040s0061, Bostr.1040s0062, Bostr.1040s0066, Bostr.1040s0069, Bostr.1040s0071, Bostr.1040s0074, Bostr.1040s0078, Bostr.1040s0079, Bostr.1040s0082, Bostr.1040s0084, Bostr.10689s0004, Bostr.10689s0007, Bostr.10689s0009, Bostr.10689s0017, Bostr.10689s0019, Bostr.10689s0024,
Bostr.10689s0027, Bostr.10689s0028, Bostr.10689s0030, Bostr.10689s0031, Bostr.10689s0037, Bostr.10689s0039, Bostr.10689s0040, Bostr.10689s0041, Bostr.10689s0043, Bostr.10689s0046, Bostr.10689s0047, Bostr.10689s0048, Bostr.10689s0055, Bostr.10689s0059, Bostr.10689s0060, Bostr.10689s0062, Bostr.10689s0063, Bostr.10689s0065, Bostr.10689s0069, Bostr.10689s0071, Bostr.10689s0073, Bostr.10689s0074, Bostr.10689s0075, Bostr.10689s0078, Bostr.10689s0080,
Bostr.10689s0083, Bostr.10689s0084, Bostr.10689s0086, Bostr.10689s0091, Bostr.10689s0093, Bostr.10689s0094, Bostr.10689s0095, Bostr.10689s0099, Bostr.10689s0100, Bostr.10689s0101, Bostr.10689s0107, Bostr.10689s0108, Bostr.10689s0111, Bostr.10689s0113, Bostr.10689s0114, Bostr.10689s0116, Bostr.10689s0120, Bostr.10689s0121, Bostr.10689s0123, Bostr.10689s0127, Bostr.10689s0128, Bostr.10689s0129, Bostr.10689s0130, Bostr.10689s0134, Bostr.10689s0135,
Bostr.10689s0136, Bostr.10689s0142, Bostr.11214s0001, Bostr.11214s0005, Bostr.11352s0001, Bostr.11488s0002, Bostr.11488s0004, Bostr.11568s0001, Bostr.11568s0004, Bostr.11568s0009, Bostr.11568s0010, Bostr.11568s0011, Bostr.11568s0013, Bostr.11568s0017, Bostr.11568s0018, Bostr.11568s0022, Bostr.11568s0023, Bostr.11568s0025, Bostr.11568s0026, Bostr.11568s0028, Bostr.11568s0029, Bostr.11568s0033, Bostr.11568s0034, Bostr.11568s0043, Bostr.11568s0046,
Bostr.11568s0052, Bostr.1166s0001, Bostr.1166s0002, Bostr.1166s0003, Bostr.11774s0004, Bostr.11774s0005, Bostr.11793s0002, Bostr.11793s0008, Bostr.11793s0013, Bostr.11793s0015, Bostr.11793s0017, Bostr.11793s0021, Bostr.11793s0036, Bostr.11793s0037, Bostr.11793s0039, Bostr.11793s0041, Bostr.11793s0043, Bostr.11793s0046, Bostr.11793s0048, Bostr.11793s0049, Bostr.11793s0054, Bostr.11793s0055, Bostr.11793s0056, Bostr.11793s0058, Bostr.11793s0060,
Bostr.11793s0063, Bostr.11793s0064, Bostr.11793s0065, Bostr.11793s0073, Bostr.11793s0076, Bostr.11793s0078, Bostr.11793s0080, Bostr.11793s0082, Bostr.11793s0083, Bostr.11793s0085, Bostr.11793s0086, Bostr.11793s0092, Bostr.11793s0095, Bostr.11793s0097, Bostr.11793s0099, Bostr.11793s0102, Bostr.11793s0107, Bostr.11793s0108, Bostr.11793s0111, Bostr.11793s0120, Bostr.11793s0121, Bostr.11793s0123, Bostr.11793s0127, Bostr.11793s0131, Bostr.11793s0133,
Bostr.11928s0001, Bostr.12092s0001, Bostr.12135s0001, Bostr.12184s0001, Bostr.12302s0004, Bostr.12302s0005, Bostr.12302s0008, Bostr.12302s0013, Bostr.12302s0015, Bostr.12302s0018, Bostr.12302s0019, Bostr.12302s0025, Bostr.12302s0027, Bostr.12302s0028, Bostr.12302s0031, Bostr.12302s0034, Bostr.12302s0035, Bostr.12302s0038, Bostr.12302s0039, Bostr.12302s0042, Bostr.12302s0049, Bostr.12302s0051, Bostr.12302s0053, Bostr.12302s0055, Bostr.12302s0059,
Bostr.12302s0060, Bostr.12302s0067, Bostr.12302s0071, Bostr.12302s0078, Bostr.12302s0080, Bostr.12302s0081, Bostr.12302s0083, Bostr.12302s0085, Bostr.12302s0086, Bostr.12302s0089, Bostr.12302s0091, Bostr.12302s0097, Bostr.12302s0104, Bostr.12302s0106, Bostr.12302s0108, Bostr.12302s0109, Bostr.12302s0114, Bostr.12302s0119, Bostr.12302s0121, Bostr.12302s0127, Bostr.12302s0128, Bostr.12302s0130, Bostr.12302s0131, Bostr.12302s0135, Bostr.12302s0136,
Bostr.12302s0137, Bostr.12302s0140, Bostr.12302s0141, Bostr.12302s0145, Bostr.12302s0148, Bostr.12302s0151, Bostr.12302s0152, Bostr.12302s0156, Bostr.12302s0159, Bostr.12302s0160, Bostr.12302s0162, Bostr.12302s0163, Bostr.12468s0001, Bostr.12468s0004, Bostr.12550s0002, Bostr.12587s0002, Bostr.12587s0004, Bostr.12645s0001, Bostr.12645s0002, Bostr.12645s0004, Bostr.12645s0009, Bostr.12645s0010, Bostr.12645s0011, Bostr.12645s0013, Bostr.12645s0015,
Bostr.12645s0016, Bostr.12645s0017, Bostr.12645s0020, Bostr.12645s0025, Bostr.12645s0031, Bostr.12645s0039, Bostr.12645s0042, Bostr.12645s0043, Bostr.12659s0003, Bostr.12659s0004, Bostr.12659s0005, Bostr.12659s0011, Bostr.12659s0012, Bostr.12659s0018, Bostr.12659s0022, Bostr.12659s0023, Bostr.12659s0027, Bostr.12659s0032, Bostr.12659s0036, Bostr.12659s0039, Bostr.12659s0041, Bostr.12659s0042, Bostr.12659s0043, Bostr.12659s0045, Bostr.12659s0046,
Bostr.12659s0049, Bostr.12659s0052, Bostr.12659s0057, Bostr.12659s0061, Bostr.12659s0063, Bostr.12659s0075, Bostr.12659s0076, Bostr.12659s0078, Bostr.12659s0079, Bostr.12659s0080, Bostr.12659s0081, Bostr.12659s0082, Bostr.12659s0083, Bostr.12659s0085, Bostr.12659s0093, Bostr.12659s0095, Bostr.12659s0098, Bostr.12659s0102, Bostr.12659s0104, Bostr.12659s0108, Bostr.12659s0109, Bostr.12659s0113, Bostr.12659s0119, Bostr.12659s0123, Bostr.12659s0125,
Bostr.12659s0126, Bostr.12659s0127, Bostr.12659s0128, Bostr.12659s0134, Bostr.12659s0136, Bostr.12659s0141, Bostr.12659s0142, Bostr.12659s0146, Bostr.12659s0156, Bostr.12659s0161, Bostr.12659s0167, Bostr.12659s0170, Bostr.12659s0176, Bostr.12659s0178, Bostr.12659s0179, Bostr.12659s0180, Bostr.12659s0185, Bostr.12659s0193, Bostr.12659s0200, Bostr.12659s0201, Bostr.12659s0202, Bostr.12659s0209, Bostr.12659s0211, Bostr.12659s0212, Bostr.12659s0213,
Bostr.12659s0215, Bostr.12659s0216, Bostr.12659s0219, Bostr.12659s0220, Bostr.12659s0221, Bostr.12659s0226, Bostr.12659s0230, Bostr.12659s0232, Bostr.12659s0235, Bostr.12659s0236, Bostr.12659s0244, Bostr.12659s0246, Bostr.12659s0251, Bostr.12659s0252, Bostr.12659s0254, Bostr.12659s0257, Bostr.12659s0258, Bostr.12659s0260, Bostr.12659s0261, Bostr.12659s0262, Bostr.12659s0265, Bostr.12659s0267, Bostr.12659s0268, Bostr.12659s0269, Bostr.12659s0276,
Bostr.12659s0277, Bostr.12659s0280, Bostr.12659s0283, Bostr.12659s0284, Bostr.12659s0285, Bostr.12659s0287, Bostr.12659s0292, Bostr.12659s0295, Bostr.12659s0297, Bostr.12659s0298, Bostr.12659s0303, Bostr.12659s0304, Bostr.12659s0309, Bostr.12659s0310, Bostr.12659s0311, Bostr.12659s0312, Bostr.12659s0313, Bostr.12659s0315, Bostr.12659s0320, Bostr.12659s0321, Bostr.12659s0322, Bostr.12659s0323, Bostr.12659s0333, Bostr.12659s0334, Bostr.12659s0335,
Bostr.12659s0338, Bostr.12659s0339, Bostr.12659s0343, Bostr.12659s0344, Bostr.12659s0345, Bostr.12659s0346, Bostr.12659s0347, Bostr.12659s0353, Bostr.12659s0356, Bostr.12659s0360, Bostr.12659s0361, Bostr.12659s0364, Bostr.12659s0365, Bostr.12659s0370, Bostr.12659s0376, Bostr.12659s0382, Bostr.12659s0383, Bostr.12659s0384, Bostr.12659s0388, Bostr.12659s0389, Bostr.12659s0390, Bostr.12659s0394, Bostr.12659s0395, Bostr.12659s0396, Bostr.12659s0398,
Bostr.12659s0399, Bostr.12659s0401, Bostr.12659s0402, Bostr.12659s0404, Bostr.12659s0405, Bostr.12659s0407, Bostr.12659s0410, Bostr.12659s0411, Bostr.12659s0412, Bostr.12659s0413, Bostr.12659s0414, Bostr.12659s0420, Bostr.12659s0421, Bostr.12659s0423, Bostr.12659s0425, Bostr.12659s0427, Bostr.12722s0001, Bostr.12722s0002, Bostr.12722s0008, Bostr.12722s0018, Bostr.12722s0020, Bostr.12722s0021, Bostr.12722s0024, Bostr.12722s0025, Bostr.12722s0035,
Bostr.12722s0036, Bostr.12722s0040, Bostr.12845s0001, Bostr.12911s0002, Bostr.12938s0001, Bostr.12938s0006, Bostr.13083s0003, Bostr.13083s0004, Bostr.13083s0005, Bostr.13083s0013, Bostr.13083s0015, Bostr.13083s0018, Bostr.13083s0022, Bostr.13083s0025, Bostr.13083s0028, Bostr.13083s0029, Bostr.13083s0031, Bostr.13083s0032, Bostr.13083s0037, Bostr.13083s0039, Bostr.13083s0040, Bostr.13083s0042, Bostr.13083s0050, Bostr.13083s0055, Bostr.13083s0060,
Bostr.13083s0061, Bostr.13083s0062, Bostr.13083s0064, Bostr.13083s0065, Bostr.13129s0003, Bostr.13129s0013, Bostr.13129s0015, Bostr.13129s0018, Bostr.13129s0021, Bostr.13129s0022, Bostr.13129s0023, Bostr.13129s0024, Bostr.13129s0036, Bostr.13129s0038, Bostr.13129s0043, Bostr.13129s0049, Bostr.13129s0053, Bostr.13129s0055, Bostr.13129s0059, Bostr.13129s0062, Bostr.13129s0072, Bostr.13129s0073, Bostr.13129s0077, Bostr.13129s0082, Bostr.13129s0090,
Bostr.13129s0092, Bostr.13129s0098, Bostr.13129s0103, Bostr.13129s0111, Bostr.13129s0115, Bostr.13129s0117, Bostr.13129s0118, Bostr.13129s0123, Bostr.13129s0124, Bostr.13129s0125, Bostr.13129s0126, Bostr.13129s0129, Bostr.13129s0131, Bostr.13129s0137, Bostr.13129s0138, Bostr.13129s0140, Bostr.13129s0141, Bostr.13129s0142, Bostr.13129s0143, Bostr.13129s0145, Bostr.13129s0156, Bostr.13129s0159, Bostr.13129s0162, Bostr.13129s0163, Bostr.13129s0165,
Bostr.13129s0166, Bostr.13129s0168, Bostr.13129s0170, Bostr.13129s0171, Bostr.13129s0180, Bostr.13129s0185, Bostr.13129s0186, Bostr.13129s0190, Bostr.13129s0192, Bostr.13129s0196, Bostr.13129s0198, Bostr.13129s0201, Bostr.13129s0202, Bostr.13129s0203, Bostr.13129s0206, Bostr.13129s0208, Bostr.13129s0209, Bostr.13129s0211, Bostr.13129s0215, Bostr.13129s0218, Bostr.13129s0221, Bostr.13129s0222, Bostr.13129s0224, Bostr.13129s0227, Bostr.13129s0228
